L-alanine degradation II (to D-lactate)

Organism: Oryza sativa japonica
Source: OryzaCyc PMN 17 (computationally predicted pathway/genome database)

Reaction steps:
1. L-alanine + 2-oxoglutarate <=> pyruvate + L-glutamate (EC 2.6.1.2; ALANINE-AMINOTRANSFERASE-RXN)
   enzyme: alanine transaminase, encoded by Os10g0390600, Os09g0433900, Os07g0617800, Os10g0390500, Os03g0183600
2. L-glutamate + H2O + NAD+ <=> 2-oxoglutarate + ammonium + NADH + H+ (EC 1.4.1.2; GLUTAMATE-DEHYDROGENASE-RXN)
   enzyme: glutamate dehydrogenase, encoded by Os03g0794500, Os01g0358900
3. pyruvate + NADH + H+ <=> (R)-lactate + NAD+ (EC 1.1.1.28; DLACTDEHYDROGNAD-RXN)
   enzyme: D-lactate dehydrogenase, encoded by Os07g0264100, Os01g0228600
   follows step 1

Genes (9): Os10g0390600, Os09g0433900, Os07g0617800, Os10g0390500, Os03g0183600, Os03g0794500, Os01g0358900, Os07g0264100, Os01g0228600

Identifier: ALACAT2-PWY
Pathway class: L-alanine Degradation

Summary:
Supporting evidence for this pathway in Oryza sativa Japonica Group: This pathway is on the list of Common Viridiplantae Pathways (CVP) generated for the COMET project, which includes pathways that are thought to be present in all or most Viridiplantae species including algae. All UPP pathways are automatically imported into databases regardless of Pathologic predictions. Summary from MetaCyc: Some anaerobic bacteria can ferment amino acids. Clostridium propionicum can ferment L-alanine as shown in this pathway and the associated pathway link. The amino group of L-alanine is transferred to 2-oxoglutarate, resulting in the formation of pyruvate and L-glutamate. 2-oxoglutarate is regenerated by NAD-dependent glutamate dehydrogenase, producing ammonia. pyruvate is reduced to (R)-lactate ((R)-lactate), which is subsequently reduced to propanoate. Pyruvate can also be oxidized to acetate and CO2 [PMID 6586495, 12603323, 11784332]. For information about the full pathway, see superpathway of L-alanine fermentation (Stickland reaction).
